Organism: Necator americanus. Proteins placed by automatic annotation (unreviewed entries).

Sub-pathway: pyruvate from L-alanine
Step 1 of 1: alanine transaminase (EC 2.6.1.2). Genes: NECAME_16670 (W2TVN5)
  L-alanine + 2-oxoglutarate = pyruvate + L-glutamate [RHEA:19453]

Pathway: L-alanine degradation via transaminase pathway (amino-acid degradation) in Necator americanus.
